Transport, Outer Membrane Porin in Enterobacter sp. 638
Subsystem of KBase model GCF_000016325.1, a genome-scale metabolic model of Enterobacter sp. 638. It holds 3 reactions and 6 genes.
The model file names no subsystems; reactions are grouped by the subsystem or pathway that their identifiers have in BiGG, VMH, KEGG or MetaCyc, so a group may be only a fragment of its pathway.

reaction | equation | compartment | EC | gene rule | PMID
rxn10181_c0: NMN permease | Nicotinamide ribonucleotide [extracellular space] <=> Nicotinamide ribonucleotide [cytosol] | several | - | ENT638_RS06540 | -
rxn05292_c0: FE3t4 | fe3 [extracellular space] => fe3 [cytosol] | several | - | ENT638_RS08055 and ENT638_RS08050 | -
rxn05206_c0: Potassium uptake | K+ [extracellular space] <=> K+ [cytosol] | several | 1.A.1.-.- | ENT638_RS01825 and ENT638_RS04900 and ENT638_RS06805 | -

Genes: ENT638_RS06540, ENT638_RS08055, ENT638_RS08050, ENT638_RS01825, ENT638_RS04900, ENT638_RS06805